One subsystem of EMBL GEMs Mycobacterium goodii X7B, a genome-scale metabolic model of Mycobacterium goodii X7B: 3 reactions and 3 genes.
The model file names no subsystems; reactions are grouped by the subsystem or pathway that their identifiers have in BiGG, VMH, KEGG or MetaCyc, so a group may be only a fragment of its pathway.

1. Beta-glucosidase, EC 3.2.1.74
   H2O + Cellobiose → 2 D-Glucose  (cytosol)
   Genes: WP_049749071.1

2. Alpha glucosidase, EC 3.2.1.20
   H2O + Maltose → 2 D-Glucose  (cytosol)
   Genes: WP_049745747.1

3. Maltose phosphorylase, EC 2.4.1.8
   Maltose + Phosphate → D-Glucose + Beta D Glucose 1 phosphate  (cytosol)
   Genes: WP_049749158.1

Subsystem: Starch and sucrose metabolism